# Lysine biosynthesis - Enterobacter asburiae L1
KEGG pathway eau00300
Organism: Enterobacter asburiae L1 (Prokaryotes > Bacteria > Enterobacteria > Enterobacter)
The steps and any description are KEGG's general ones. This genome's genes are matched to them by orthology.
Class: Metabolism > Amino acid metabolism

Lysine biosynthesis, succinyl-DAP pathway, aspartate => lysine (module M00016, complete in this genome):
Step 1: L-Aspartate => 4-Phospho-L-aspartate. ATP + L-Aspartate <=> ADP + 4-Phospho-L-aspartate (R00480, EC 2.7.2.4). Catalysed by aspartate kinase: DI57_17300; bifunctional aspartokinase / homoserine dehydrogenase 1: thrA (DI57_15255); bifunctional aspartokinase / homoserine dehydrogenase 2: metL (DI57_19075).
Step 2: 4-Phospho-L-aspartate => L-Aspartate 4-semialdehyde. L-Aspartate 4-semialdehyde + Orthophosphate + NADP+ <=> 4-Phospho-L-aspartate + NADPH + H+ (R02291, EC 1.2.1.11). Catalysed by aspartate-semialdehyde dehydrogenase: DI57_19995.
Step 3: L-Aspartate 4-semialdehyde => (2S,4S)-4-Hydroxy-2,3,4,5-tetrahydrodipicolinate. L-Aspartate 4-semialdehyde + Pyruvate <=> (2S,4S)-4-Hydroxy-2,3,4,5-tetrahydrodipicolinate + H2O (R10147, EC 4.3.3.7). Catalysed by 4-hydroxy-tetrahydrodipicolinate synthase: DI57_03025, DI57_21485.
Step 4: (2S,4S)-4-Hydroxy-2,3,4,5-tetrahydrodipicolinate => 2,3,4,5-Tetrahydrodipicolinate. 2,3,4,5-Tetrahydrodipicolinate + NAD+ + H2O <=> (2S,4S)-4-Hydroxy-2,3,4,5-tetrahydrodipicolinate + NADH + H+ (R04198, EC 1.17.1.8). Catalysed by 4-hydroxy-tetrahydrodipicolinate reductase: DI57_15155. Alternatively: 2,3,4,5-Tetrahydrodipicolinate + NADP+ + H2O <=> (2S,4S)-4-Hydroxy-2,3,4,5-tetrahydrodipicolinate + NADPH + H+ (R04199, EC 1.17.1.8). Catalysed by 4-hydroxy-tetrahydrodipicolinate reductase: DI57_15155.
Step 5: 2,3,4,5-Tetrahydrodipicolinate => N-Succinyl-2-L-amino-6-oxoheptanedioate. Succinyl-CoA + 2,3,4,5-Tetrahydrodipicolinate + H2O <=> CoA + N-Succinyl-2-L-amino-6-oxoheptanedioate (R04365, EC 2.3.1.117). Catalysed by 2,3,4,5-tetrahydropyridine-2,6-dicarboxylate N-succinyltransferase: dapD (DI57_14585).
Step 6: N-Succinyl-2-L-amino-6-oxoheptanedioate <=> N-Succinyl-LL-2,6-diaminoheptanedioate. N-Succinyl-LL-2,6-diaminoheptanedioate + 2-Oxoglutarate <=> N-Succinyl-2-L-amino-6-oxoheptanedioate + L-Glutamate (R04475, EC 2.6.1.17). Catalysed by acetylornithine/N-succinyldiaminopimelate aminotransferase: argD (DI57_20255).
Step 7: N-Succinyl-LL-2,6-diaminoheptanedioate => LL-2,6-Diaminoheptanedioate. N-Succinyl-LL-2,6-diaminoheptanedioate + H2O <=> Succinate + LL-2,6-Diaminoheptanedioate (R02734, EC 3.5.1.18). Catalysed by succinyl-diaminopimelate desuccinylase: DI57_03060.
Step 8: LL-2,6-Diaminoheptanedioate <=> meso-2,6-Diaminoheptanedioate (R02735, EC 5.1.1.7). Catalysed by diaminopimelate epimerase: dapF (DI57_19400).
Step 9: meso-2,6-Diaminoheptanedioate => L-Lysine. meso-2,6-Diaminoheptanedioate <=> L-Lysine + CO2 (R00451, EC 4.1.1.20). Catalysed by diaminopimelate decarboxylase: DI57_01140.

Further reactions:
* 2-Oxoadipate <=> L-2-Aminoadipate. L-2-Aminoadipate + 2-Oxoglutarate <=> 2-Oxoadipate + L-Glutamate (R01939, EC 2.6.1.39). Catalysed by 2-aminoadipate transaminase: DI57_02005.
* meso-2,6-Diaminoheptanedioate => UDP-N-acetylmuramoyl-L-alanyl-gamma-D-glutamyl-meso-2,6-diaminopimelate. ATP + UDP-N-acetylmuramoyl-L-alanyl-D-glutamate + meso-2,6-Diaminoheptanedioate <=> ADP + Orthophosphate + UDP-N-acetylmuramoyl-L-alanyl-gamma-D-glutamyl-meso-2,6-diaminopimelate (R02788, EC 6.3.2.13). Catalysed by UDP-N-acetylmuramoyl-L-alanyl-D-glutamate--2,6-diaminopimelate ligase: murE (DI57_14950).
* UDP-N-acetylmuramoyl-L-alanyl-gamma-D-glutamyl-meso-2,6-diaminopimelate => UDP-N-acetylmuramoyl-L-alanyl-D-glutamyl-6-carboxy-L-lysyl-D-alanyl-D-alanine. ATP + UDP-N-acetylmuramoyl-L-alanyl-gamma-D-glutamyl-meso-2,6-diaminopimelate + D-Alanyl-D-alanine <=> ADP + Orthophosphate + UDP-N-acetylmuramoyl-L-alanyl-D-glutamyl-6-carboxy-L-lysyl-D-alanyl-D-alanine (R04617, EC 6.3.2.10). Catalysed by UDP-N-acetylmuramoyl-tripeptide--D-alanyl-D-alanine ligase: murF (DI57_14945).
* L-Homoserine <=> L-Aspartate 4-semialdehyde. L-Homoserine + NAD+ <=> L-Aspartate 4-semialdehyde + NADH + H+ (R01773, EC 1.1.1.3). Catalysed by bifunctional aspartokinase / homoserine dehydrogenase 1: thrA; bifunctional aspartokinase / homoserine dehydrogenase 2: metL.
* L-Homoserine <=> L-Aspartate 4-semialdehyde. L-Homoserine + NADP+ <=> L-Aspartate 4-semialdehyde + NADPH + H+ (R01775, EC 1.1.1.3). Catalysed by bifunctional aspartokinase / homoserine dehydrogenase 1: thrA; bifunctional aspartokinase / homoserine dehydrogenase 2: metL.

Modules complete in this genome:
* Lysine biosynthesis, succinyl-DAP pathway, aspartate => lysine (M00016)
